Solute transport > carrier-mediated transport > MFS superfamily > SP family > monosaccharide transporter (ERD6)
Lotus japonicus, MapMan bin assignment (PLAZA 5.0)

Identifier: 24.2.2.1.5
Parent bin: Solute transport > carrier-mediated transport > MFS superfamily > SP family

Genes assigned to this bin (10):
- Lj1g0000589
- Lj1g0001369
- Lj1g0012324
- Lj1g0017409
- Lj1g0023795
- Lj4g0001455
- Lj5g0027967
- Lj6g0017171
- LjContig00448g0002432
- LjContig00448g0024991
